L-valine degradation in Cepphus grylle

Class: Amino-acid degradation. Proteins placed by automatic annotation (unreviewed entries).

Member: 3-hydroxyisobutyryl-CoA hydrolase (EC 3.1.2.4). Genes: Hibch (CEPGRY_R02317, A0A7L3RYJ7)
  3-hydroxy-2-methylpropanoyl-CoA + H2O = 3-hydroxy-2-methylpropanoate + CoA + H(+) [RHEA:20888]
